L-phenylalanine biosynthesis in Allomuricauda ruestringensis DSM 13258

Class: Amino-acid biosynthesis. Proteins placed by automatic annotation (unreviewed entries).

Sub-pathway: phenylpyruvate from prephenate
Step 1 of 1: prephenate dehydratase (EC 4.2.1.51). Genes: Murru_1974 (G2PKJ4)
  prephenate + H(+) = 3-phenylpyruvate + CO2 + H2O [RHEA:21648]
